Glycolate biosynthesis in Phyllobacterium endophyticum

Class: Organic acid metabolism. Proteins placed by automatic annotation (unreviewed entries).

Sub-pathway: glycolate from 2-phosphoglycolate
Step 1 of 1: phosphoglycolate phosphatase (EC 3.1.3.18). Genes: gph (CU100_08315, A0A2P7AWY0)
  2-phosphoglycolate + H2O = glycolate + phosphate [RHEA:14369]
